Glycerophospholipid metabolism in unclassified Bacteroides (metagenomic species pangenome msp_1904)
Subsystem of Gut microbiome atlas model msp_1904, a genome-scale metabolic model of unclassified Bacteroides (metagenomic species pangenome msp_1904). It holds 6 reactions.
The model file names no subsystems; reactions are grouped by the subsystem or pathway that their identifiers have in BiGG, VMH, KEGG or MetaCyc, so a group may be only a fragment of its pathway.

- NADH + H+ + Glycerone-phosphate => NAD + Glycerol-3-phosphate in the cytosol. sn-Glycerol-3-phosphate:NAD+ 2-oxidoreductase (EC 1.1.1.8, 1.1.1.94, 1.1.1.261), no gene assigned.
- H2O + Glycerophosphocholine => Glycerol-3-phosphate + Choline in the cytosol. sn-Glycero-3-phosphocholine glycerophosphohydrolase (EC 3.1.4.2, 3.1.4.46), no gene assigned.
- H2O + Glycerophosphoethanolamine => Glycerol-3-phosphate + Aminoethanol in the cytosol. sn-Glycero-3-phosphoethanolamine glycerophosphohydrolase (EC 3.1.4.2, 3.1.4.46), no gene assigned.
- CTP + 1,2-diacyl-sn-glycerol 3-phosphate <=> PPi + CDP-diacylglycerol in the cytosol. CTP:phosphatidate cytidyltransferase (EC 2.7.7.41), no gene assigned.
- H+ + ps_BS => CO2 + Phosphatidylethanolamine in the cytosol. Phsophatidyl-L-serine carboxy-lyase (EC 4.1.1.65), no gene assigned.
- 2 Phosphatidylglycerol <=> Glycerol + Cardiolipin in the cytosol. cardiolipin synthase (EC 2.7.8.-), no gene assigned.